MapMan bin: Protein translocation > endoplasmic reticulum > co-translational insertion system > SRP (signal recognition particle) receptor complex
Species: Utricularia gibba
Database: MapMan bin assignment (PLAZA 5.0)
Identifier: 23.3.1.2
Parent bin: Protein translocation > endoplasmic reticulum > co-translational insertion system
Child terms with annotated genes: Protein translocation > endoplasmic reticulum > co-translational insertion system > SRP (signal recognition particle) receptor complex > component SR-alpha (2); Protein translocation > endoplasmic reticulum > co-translational insertion system > SRP (signal recognition particle) receptor complex > component SR-beta (2)

Protein translocation > endoplasmic reticulum > co-translational insertion system > SRP (signal recognition particle) receptor complex > component SR-alpha (2):
- unitig_0.g516
- unitig_60.g25522

Protein translocation > endoplasmic reticulum > co-translational insertion system > SRP (signal recognition particle) receptor complex > component SR-beta (2):
unitig_22.g6429, unitig_8.g3149
